Lipid IV(A) biosynthesis in Brevundimonas subvibrioides ATCC 15264

Class: Glycolipid biosynthesis. Proteins placed by automatic annotation (unreviewed entries).

Sub-pathway: lipid IV(A) from (3R)-3-hydroxytetradecanoyl-[acyl-carrier-protein] and UDP-N-acetyl-alpha-D-glucosamine
Step 2 of 6: UDP-3-O-acyl-N-acetylglucosamine deacetylase (EC 3.5.1.108). Genes: lpxC (Bresu_2685, D9QM66)
  a UDP-3-O-[(3R)-3-hydroxyacyl]-N-acetyl-alpha-D-glucosamine + H2O = a UDP-3-O-[(3R)-3-hydroxyacyl]-alpha-D-glucosamine + acetate [RHEA:67816]
Step 6 of 6: tetraacyldisaccharide 4'-kinase (EC 2.7.1.130). Genes: lpxK (Bresu_1851, D9QHJ6)
  a lipid A disaccharide + ATP = a lipid IVA + ADP + H(+) [RHEA:67840]
